# Vesicle trafficking > post-Golgi trafficking > clathrin coated vesicle (CCV) machinery > TPLATE cargo co-adaptor complex > component CAP1/ECA4

Organism: Glycine max
Source: MapMan bin assignment (PLAZA 5.0)

Genes assigned to this bin (2):
- LOC100803282 (putative clathrin assembly protein At2g25430)
- LOC100787076 (putative clathrin assembly protein At2g25430)

Identifier: 22.3.1.7.6
Parent bin: Vesicle trafficking > post-Golgi trafficking > clathrin coated vesicle (CCV) machinery > TPLATE cargo co-adaptor complex
